7,8-dihydroneopterin triphosphate biosynthesis in Ammonifex thiophilus

Class: Cofactor biosynthesis. Proteins placed by automatic annotation (unreviewed entries).

Sub-pathway: 7,8-dihydroneopterin triphosphate from GTP
Step 1 of 1: GTP cyclohydrolase I (EC 3.5.4.16). Genes: folE (DXX99_07395, A0A3D8P433)
  GTP + H2O = 7,8-dihydroneopterin 3'-triphosphate + formate + H(+) [RHEA:17473]
